Organism: Thermococcus chitonophagus. Proteins placed by automatic annotation (unreviewed entries).

Sub-pathway: (S)-dihydroorotate from bicarbonate
Step 1 of 3: carbamoyl-phosphate synthase (glutamine-hydrolyzing) (EC 6.3.5.5); glutaminase (EC 3.5.1.2). Genes: carA (A3L04_03960, A0A170SUK5)
  hydrogencarbonate + L-glutamine + 2 ATP + H2O = carbamoyl phosphate + L-glutamate + 2 ADP + phosphate + 2 H(+) [RHEA:18633]
  L-glutamine + H2O = L-glutamate + NH4(+) [RHEA:15889]
Step 1 of 3: carbamoyl-phosphate synthase (glutamine-hydrolyzing) (EC 6.3.5.5); carbamoyl-phosphate synthase (ammonia) (EC 6.3.4.16). Genes: carB (A3L04_03965, A0A161KJ49)
  hydrogencarbonate + L-glutamine + 2 ATP + H2O = carbamoyl phosphate + L-glutamate + 2 ADP + phosphate + 2 H(+) [RHEA:18633]
  hydrogencarbonate + NH4(+) + 2 ATP = carbamoyl phosphate + 2 ADP + phosphate + 2 H(+) [RHEA:18029]
Step 2 of 3: aspartate carbamoyltransferase (EC 2.1.3.2). Genes: pyrB (A3L04_09420, A0A160VVP6)
  carbamoyl phosphate + L-aspartate = N-carbamoyl-L-aspartate + phosphate + H(+) [RHEA:20013]
Step 3 of 3: dihydroorotase (EC 3.5.2.3). Genes: pyrC (A3L04_02070, A0A160VR22)
  (S)-dihydroorotate + H2O = N-carbamoyl-L-aspartate + H(+) [RHEA:24296]

Sub-pathway: UMP from orotate
Step 1 of 2: orotate phosphoribosyltransferase (EC 2.4.2.10). Genes: pyrE (A3L04_06630, A0A160VSX9)
  orotidine 5'-phosphate + diphosphate = orotate + 5-phospho-alpha-D-ribose 1-diphosphate [RHEA:10380]
Step 2 of 2: orotidine-5'-phosphate decarboxylase (EC 4.1.1.23). Genes: pyrF (A3L04_09470, A0A2Z2NAB8)
  orotidine 5'-phosphate + H(+) = UMP + CO2 [RHEA:11596]

Not placed at a step:
Member. Genes: pyrD (A3L04_05015, A0A2Z2NF23)
  (S)-dihydroorotate + A = orotate + AH2 [RHEA:18073]
Other members. Genes: pyrK (A3L04_02065, A0A2Z2N1J3)

Pathway: UMP biosynthesis via de novo pathway (pyrimidine metabolism) in Thermococcus chitonophagus.
